Dimethylallyl diphosphate biosynthesis in Trichinella nativa

Class: Isoprenoid biosynthesis. Proteins placed by automatic annotation (unreviewed entries).

Sub-pathway: dimethylallyl diphosphate from isopentenyl diphosphate
Step 1 of 1: isopentenyl-diphosphate Delta-isomerase (EC 5.3.3.2). Genes: RPL27A (T02_6975, A0A0V1LK78)
  isopentenyl diphosphate = dimethylallyl diphosphate [RHEA:23284]
